Biosynthesis of various antibiotics - Priestia megaterium QM B1551
KEGG pathway bmq00998
Organism: Priestia megaterium QM B1551 (Prokaryotes > Bacteria > Bacilli > Priestia)
Genes are placed on KEGG's reference pathway by orthology. The organism may not use every step.
Class: Metabolism > Biosynthesis of other secondary metabolites

## Reactions
Anthraniloyl-CoA => 2-Methylquinolin-4-ol. Anthraniloyl-CoA + 2 Malonyl-CoA <=> 2-Methylquinolin-4-ol + 3 CO2 + 3 CoA (R12049, EC 2.3.1.-). Catalysed by acyl carrier protein: acpP (BMQ_4220), BMQ_pBM50051.
Phosphoenolpyruvate <=> 3-Phosphonopyruvate (R00661, EC 5.4.2.9). Catalysed by phosphoenolpyruvate phosphomutase: aepX (BMQ_0784).
3-Phosphonopyruvate => Phosphonoacetaldehyde. 3-Phosphonopyruvate <=> Phosphonoacetaldehyde + CO2 (R04053, EC 4.1.1.82). Catalysed by phosphonopyruvate decarboxylase: aepY (BMQ_0785).
